Carbohydrate-active enzymes of one genome, by CAZy family (locus or protein name [GenBank protein]).
Glycoside Hydrolases (GH) in 16 proteins; GlycosylTransferases (GT) in 50 proteins; Carbohydrate Esterases (CE) in 5 proteins; Carbohydrate-Binding Modules (CBM) in 12 proteins

GH18 (5): Desor_0044 [AET65802.1]; Desor_3445 [AET68940.1]; Desor_3630 [AET69108.1]; Desor_4143 [AET69580.1]; Desor_5315 [AET70693.1]
GH23 (2): Desor_3586 [AET69067.1]; Desor_4861 [AET70262.1]
GH113 (1): Desor_2124 [AET67730.1]
GHnc (1): Desor_0309 [AET66023.1]
GT2 (16): Desor_0048 [AET65806.1]; Desor_0131 [AET65865.1]; Desor_0323 [AET66037.1]; Desor_0324 [AET66038.1]; Desor_0325 [AET66039.1]; Desor_0343 [AET66053.1]; Desor_0359 [AET66068.1]; Desor_1098 [AET66772.1]; Desor_1492 [AET67147.1]; Desor_3605 [AET69085.1]; Desor_5320 [AET70698.1]; Desor_1794 [AET67430.1]; Desor_2225 [AET67827.1]; Desor_5116 [AET70505.1]; Desor_5118 [AET70507.1]; Desor_5135 [AET70524.1]
GT4 (10): Desor_0327 [AET66041.1]; Desor_0354 [AET66063.1]; Desor_0356 [AET66065.1]; Desor_1859 [AET67490.1]; Desor_4839 [AET70240.1]; Desor_5326 [AET70704.1]; Desor_5332 [AET70710.1]; Desor_5333 [AET70711.1]; Desor_5508 [AET70882.1]; Desor_0335 [AET66048.1]
GT5 (1): Desor_2279 [AET67876.1]
GT8 (1): Desor_5192 [AET70577.1]
GT26 (1): Desor_5511 [AET70885.1]
GT28 (5): Desor_2880 [AET68410.1]; Desor_2921 [AET68450.1]; Desor_3231 [AET68735.1]; Desor_4818 [AET70219.1]; Desor_5560 [AET70934.1]
GT35 (1): Desor_2276 [AET67873.1]
GT51 (3): Desor_0160 [AET65886.1]; Desor_2267 [AET67864.1]; Desor_2410 [AET67988.1]
GT84+GH189+GH94 (1): Desor_3322 [AET68821.1]
GT119 (5): Desor_4819 [AET70220.1]; Desor_5206 [AET70590.1]; Desor_1159 [AET66826.1]; Desor_4728 [AET70132.1]; Desor_2332 [AET67923.1]
GT121 (2): Desor_5190 [AET70575.1]; Desor_5328 [AET70706.1]
GTnc (2): Desor_0332 [AET66046.1]; Desor_4903 [AET70304.1]
GTnc+GT2 (1): Desor_0322 [AET66036.1]
CE4 (5): Desor_2810 [AET68348.1]; Desor_3370 [AET68868.1]; Desor_3976 [AET69420.1]; Desor_4617 [AET70021.1]; Desor_5479 [AET70853.1]
CBM2 (1): Desor_2093 [AET67701.1]
CBM34+GH13+GH77 (1): Desor_2280 [AET67877.1]
CBM48+GH13 (1): Desor_2275 [AET67872.1]
CBM50 (7): Desor_1724 [AET67363.1]; Desor_3723 [AET69190.1]; Desor_4830 [AET70231.1]; Desor_0594 [AET66295.1]; Desor_2046 [AET67655.1]; Desor_5297 [AET70677.1]; Desor_5386 [AET70762.1]
CBM50+CBM50+CBM50+GH18 (1): Desor_2784 [AET68322.1]
CBM50+CBM50+GH18 (1): Desor_0783 [AET66466.1]

This is Desulfosporosinus orientis DSM 765.